Breast cancer - Delphinus delphis (saddleback dolphin)
KEGG pathway ddp05224
Organism: Delphinus delphis (saddleback dolphin) (Eukaryotes > Animals > Mammals > Artiodactyla)
The steps and any description are KEGG's general ones. This genome's genes are matched to them by orthology.
Class: Human Diseases > Cancer: specific types

Breast cancer is the leading cause of cancer death among women worldwide. The vast majority of breast cancers are carcinomas that originate from cells lining the milk-forming ducts of the mammary gland. The molecular subtypes of breast cancer, which are based on the presence or absence of hormone receptors (estrogen and progesterone subtypes) and human epidermal growth factor receptor-2 (HER2), include: hormone receptor positive and HER2 negative (luminal A subtype), hormone receptor positive and HER2 positive (luminal B subtype), hormone receptor negative and HER2 positive (HER2 positive), and hormone receptor negative and HER2 negative (basal-like or triple-negative breast cancers (TNBCs)). Hormone receptor positive breast cancers are largely driven by the estrogen/ER pathway. In HER2 positive breast tumours, HER2 activates the PI3K/AKT and the RAS/RAF/MAPK pathways, and stimulate cell growth, survival and differentiation. In patients suffering from TNBC, the deregulation of various signalling pathways (Notch and Wnt/beta-catenin), EGFR protein have been confirmed. In the case of breast cancer only 8% of all cancers are hereditary, a phenomenon linked to genetic changes in BRCA1 or BRCA2. Somatic mutations in only three genes (TP53, PIK3CA and GATA3) occurred at >10% incidence across all breast cancers.

## Interactions and regulation (reference wiring, genes placed by orthology)
Estradiol-17beta binds the complex of NCOA1/NCOA3 + FOS/JUN/SP1 + ESR1/ESR2.
ESR1/ESR2 induces expression of CCND1 and MYC.
Estradiol-17beta binds ESR1/ESR2.
Progesterone binds PGR.
Estradiol-17beta binds the complex of NCOA1/NCOA3 + ESR1/ESR2.
Progesterone binds the complex of PGR + NCOA1/NCOA3.
FGF1 group (FGF1, FGF2, FGF9, FGF20, FGF16, FGF7, FGF22, FGF18, FGF10, FGF5, FGF17, FGF4, FGF3, FGF6, FGF8, FGF19, FGF21, FGF23) activates FGFR1.
FGFR1 activates SHC1 group (SHC1, SHC2, SHC3, SHC4) and PIK3CA group (PIK3CA, PIK3CB, PIK3CD, PIK3R3, PIK3R2, PIK3R1).
SHC1 group activates GRB2.
GRB2 activates SOS2/SOS1/132422317 [SOS].
SOS2/SOS1/132422317 [SOS] activates HRAS group (HRAS, KRAS, NRAS, 132422776 [HRAS]).
HRAS group activates ARAF/BRAF/RAF1.
ARAF/BRAF/RAF1 activates MAP2K1/MAP2K2 by phosphorylation.
MAP2K1/MAP2K2 activates MAPK1/MAPK3 by phosphorylation.
PIK3CA group activates Phosphatidylinositol-3,4,5-trisphosphate.
Phosphatidylinositol-3,4,5-trisphosphate activates AKT3/AKT2/AKT1.
AKT3/AKT2/AKT1 indirectly activates MTOR.
MTOR activates RPS6KB1/RPS6KB2.
ERBB2 activates SHC1 group and PIK3CA group.
PTEN inhibits Phosphatidylinositol-3,4,5-trisphosphate by dephosphorylation.
PGR induces expression of WNT1/WNT4 and TNFSF11.
IGF1 activates IGF1R.
IGF1R activates SHC1 group and PIK3CA group.
EGF activates EGFR.
EGFR activates SHC1 group and PIK3CA group.
TP53 has lost its interaction with CDKN1A, GADD45B/GADD45G/GADD45A, BAX, BAK1, DDB2 and POLK.
The complex of CDK4/CDK6 + CCND1 phosphorylates RB1.
RB1 dissociates from E2F1/E2F2/E2F3.
JAG1/JAG2 activates NOTCH1 group (NOTCH1, NOTCH2, NOTCH3, NOTCH4).
NOTCH1 group induces expression of ERBB2, HES1/HES5, HEYL/HEY2/HEY1 and FLT4.
HES1/HES5 induces expression of CCND1, CDKN1A, MYC, NFKB2 and ERBB2.
HEYL/HEY2/HEY1 induces expression of CCND1, CDKN1A, MYC, NFKB2 and ERBB2.
KIT activates SHC1 group and PIK3CA group.
DLL3/DLL4/DLL1 activates NOTCH1 group.
WNT2 group (WNT2, WNT2B, WNT4, WNT5A, WNT5B, WNT6, WNT7A, WNT7B, WNT9B, WNT9A, WNT10A, WNT10B, WNT11, WNT16, WNT1) activates the complex of LRP5/LRP6 + FZD7 group (FZD7, FZD1, FZD2, FZD3, FZD4, FZD8, FZD5, FZD6, FZD10, FZD9).
FZD7 group activates DVL2/DVL3/DVL1.
DVL2/DVL3/DVL1 inhibits GSK3B.
GSK3B inhibits CTNNB1 by phosphorylation.
GSK3B binds AXIN1/AXIN2.
AXIN1/AXIN2 binds APC2/APC.
CTNNB1 binds CSNK1A1.
CTNNB1 activates TCF7/TCF7L2/LEF1.
TCF7/TCF7L2/LEF1 induces expression of MYC and CCND1.
FRAT2 binds DVL2/DVL3/DVL1.

## Genes
WNT2 (132430712): wingless-type MMTV integration site family, member 2 [K00182]
WNT2B (132435237): wingless-type MMTV integration site family, member 2 [K00182]
WNT4 (132414199): wingless-type MMTV integration site family, member 4 [K00408]
WNT5A (132432392): wingless-type MMTV integration site family, member 5 [K00444]
WNT5B (132434370): wingless-type MMTV integration site family, member 5 [K00444]
WNT6 (132428005): wingless-type MMTV integration site family, member 6 [K00445]
WNT7A (132431750): wingless-type MMTV integration site family, member 7 [K00572]
WNT7B (132433376): wingless-type MMTV integration site family, member 7 [K00572]
PIK3CA (132424916): (RefSeq) phosphatidylinositol 4,5-bisphosphate 3-kinase catalytic subunit alpha isoform [K00922; EC 2.7.1.153]
PIK3CB (132425021): (RefSeq) phosphatidylinositol 4,5-bisphosphate 3-kinase catalytic subunit beta isoform [K00922; EC 2.7.1.153]
PIK3CD (132426919): (RefSeq) phosphatidylinositol 4,5-bisphosphate 3-kinase catalytic subunit delta isoform [K00922; EC 2.7.1.153]
WNT9B (132414948): wingless-type MMTV integration site family, member 9 [K01064]
WNT9A (132421905): wingless-type MMTV integration site family, member 9 [K01064]
PTEN (132439179): (RefSeq) phosphatidylinositol 3,4,5-trisphosphate 3-phosphatase and dual-specificity protein phosphatase PTEN [K01110; EC 3.1.3.16, 3.1.3.48, 3.1.3.67]
WNT10A (132428004): wingless-type MMTV integration site family, member 10 [K01357]
WNT10B (132434516): wingless-type MMTV integration site family, member 10 [K01357]
WNT11 (132429058): wingless-type MMTV integration site family, member 11 [K01384]
WNT16 (132430720): wingless-type MMTV integration site family, member 16 [K01558]
APC2 (132422560): (RefSeq) adenomatous polyposis coli protein 2 isoform X1 [K02085]
APC (132423367): (RefSeq) adenomatous polyposis coli protein isoform X1 [K02085]
CDK4 (132433825): (RefSeq) cyclin-dependent kinase 4 isoform X1 [K02089; EC 2.7.11.22]
CDK6 (132431042): (RefSeq) cyclin-dependent kinase 6 [K02091; EC 2.7.11.22]
CTNNB1 (132432205): catenin beta 1 [K02105]
AXIN1 (132437851): axin 1 [K02157]
BAX (132416829): apoptosis regulator BAX [K02159]
FZD2 (132415337): frizzled 2 [K02235]
FZD3 (132427581): frizzled 3 [K02329]
DVL2 (132414420): segment polarity protein dishevelled [K02353]
DVL3 (132424883): segment polarity protein dishevelled [K02353]
DVL1 (132426075): segment polarity protein dishevelled [K02353]
FZD4 (132429617): frizzled 4 [K02354]
FZD8 (132421088): frizzled 5/8 [K02375]
FZD5 (132428405): frizzled 5/8 [K02375]
FZD6 (132413199): frizzled 6 [K02376]
FZD7 (132428434): frizzled 1/7 [K02432]
FZD1 (132431052): frizzled 1/7 [K02432]
NOTCH1 (132426920): Notch 1 [K02599]
TCF7 (132423285): transcription factor 7 [K02620]
PIK3R3 (132420358): phosphoinositide-3-kinase regulatory subunit alpha/beta/delta [K02649]
PIK3R2 (132422912): phosphoinositide-3-kinase regulatory subunit alpha/beta/delta [K02649]
PIK3R1 (132423528): phosphoinositide-3-kinase regulatory subunit alpha/beta/delta [K02649]
132422776: GTPase HRas [K02833]
HRAS (132430204): GTPase HRas [K02833]
FZD10 (132436440): frizzled 9/10 [K02842]
FZD9 (132438855): frizzled 9/10 [K02842]
LRP5 (132430143): low density lipoprotein receptor-related protein 5/6 [K03068]
LRP6 (132433503): low density lipoprotein receptor-related protein 5/6 [K03068]
GSK3B (132424716): (RefSeq) glycogen synthase kinase-3 beta isoform X1 [K03083; EC 2.7.11.26]
FRAT2 (132439752): frequently rearranged in advanced T-cell lymphomas 2 [K03096]
SOS2 (132420292): son of sevenless [K03099]
132422317: son of sevenless [K03099]
SOS1 (132434967): son of sevenless [K03099]
WNT1 (132434517): wingless-type MMTV integration site family, member 1 [K03209]
POLK (132423491): (RefSeq) DNA polymerase kappa [K03511; EC 2.7.7.7]
EGF (132426110): epidermal growth factor [K04357]
FGF9 (132413839): fibroblast growth factor [K04358]
FGF20 (132417541): fibroblast growth factor [K04358]
FGF16 (132418343): fibroblast growth factor [K04358]
FGF7 (132420620): fibroblast growth factor [K04358]
FGF22 (132421645): fibroblast growth factor [K04358]
FGF18 (132421949): fibroblast growth factor [K04358]
FGF10 (132422256): fibroblast growth factor [K04358]
FGF5 (132425377): fibroblast growth factor [K04358]
FGF17 (132426768): fibroblast growth factor [K04358]
FGF4 (132429310): fibroblast growth factor [K04358]
FGF3 (132430347): fibroblast growth factor [K04358]
FGF6 (132434382): fibroblast growth factor [K04358]
FGF8 (132439319): fibroblast growth factor [K04358]
EGFR (132430855): (RefSeq) epidermal growth factor receptor isoform X1 [K04361; EC 2.7.10.1]
FGFR1 (132417589): (RefSeq) fibroblast growth factor receptor 1 isoform X1 [K04362; EC 2.7.10.1]
GRB2 (132414414): growth factor receptor-bound protein 2 [K04364]
BRAF (132431249): (RefSeq) serine/threonine-protein kinase B-raf isoform X1 [K04365; EC 2.7.11.1]
RAF1 (132432526): (RefSeq) RAF proto-oncogene serine/threonine-protein kinase [K04366; EC 2.7.11.1]
MAP2K1 (132420885): (RefSeq) dual specificity mitogen-activated protein kinase kinase 1 [K04368; EC 2.7.12.2]
MAP2K2 (132422634): (RefSeq) dual specificity mitogen-activated protein kinase kinase 2 [K04369; EC 2.7.12.2]
MAPK1 (132436061): (RefSeq) mitogen-activated protein kinase 1 isoform X1 [K04371; EC 2.7.11.24]
MAPK3 (132438124): (RefSeq) mitogen-activated protein kinase 3 [K04371; EC 2.7.11.24]
MYC (132413270): Myc proto-oncogene protein [K04377]
FOS (132420103): proto-oncogene protein c-fos [K04379]
AXIN2 (132414108): (RefSeq) axin-2 [K04385]
GADD45B (132422569): (RefSeq) growth arrest and DNA damage-inducible protein GADD45 beta isoform X1 [K04402]
GADD45G (132426752): (RefSeq) growth arrest and DNA damage-inducible protein GADD45 gamma [K04402]
GADD45A (132432856): (RefSeq) growth arrest and DNA damage-inducible protein GADD45 alpha [K04402]
JUN (132432422): transcription factor AP-1 [K04448]
TP53 (132415287): (RefSeq) cellular tumor antigen p53 [K04451]
AKT3 (132414392): (RefSeq) RAC-gamma serine/threonine-protein kinase isoform X1 [K04456; EC 2.7.11.1]
AKT2 (132416502): (RefSeq) RAC-beta serine/threonine-protein kinase [K04456; EC 2.7.11.1]
AKT1 (132419946): (RefSeq) RAC-alpha serine/threonine-protein kinase isoform X1 [K04456; EC 2.7.11.1]
NFKB2 (132439671): nuclear factor of kappa light polypeptide gene enhancer in B-cells 2 [K04469]
TCF7L2 (132439596): transcription factor 7-like 2 [K04491]
LEF1 (132425554): lymphoid enhancer-binding factor 1 [K04492]
CCND1 (132430150): G1/S-specific cyclin-D1 [K04503]
SP1 (132433724): transcription factor Sp1 [K04684]
RPS6KB1 (132414081): (RefSeq) ribosomal protein S6 kinase beta-1 isoform X1 [K04688; EC 2.7.11.1]
RPS6KB2 (132430126): (RefSeq) ribosomal protein S6 kinase beta-2 isoform X1 [K04688; EC 2.7.11.1]
ERBB2 (132414458): (RefSeq) receptor tyrosine-protein kinase erbB-2 [K05083; EC 2.7.10.1]
IGF1R (132420760): (RefSeq) insulin-like growth factor 1 receptor [K05087; EC 2.7.10.1]
KIT (132425450): (RefSeq) mast/stem cell growth factor receptor Kit [K05091; EC 2.7.10.1]
FLT4 (132421914): (RefSeq) vascular endothelial growth factor receptor 3 isoform X1 [K05097; EC 2.7.10.1]
IGF1 (132433994): insulin-like growth factor 1 [K05459]
TNFSF11 (132413774): tumor necrosis factor ligand superfamily member 11 [K05473]
DLL3 (132415835): delta [K06051]
DLL4 (132420526): delta [K06051]
DLL1 (132437195): delta [K06051]
JAG1 (132437798): jagged-1 [K06052]
HES1 (132424816): hairy and enhancer of split 1 [K06054]
HES5 (132434510): hairy and enhancer of split 5 [K06055]
SHC1 (132437556): SHC-transforming protein 1 [K06279]
RB1 (132413943): retinoblastoma-associated protein [K06618]
E2F3 (132431801): transcription factor E2F3 [K06620]
CDKN1A (132432044): cyclin-dependent kinase inhibitor 1A [K06625]
MTOR (132427114): (RefSeq) serine/threonine-protein kinase mTOR [K07203; EC 2.7.11.1]
KRAS (132433553): GTPase KRas [K07827]
NRAS (132435506): GTPase NRas [K07828]
ESR1 (132436840): estrogen receptor alpha [K08550]
ESR2 (132420210): estrogen receptor beta [K08551]
PGR (132429012): progesterone receptor [K08556]
BRCA2 (132413787): (RefSeq) breast cancer type 2 susceptibility protein [K08775]
ARAF (132418538): (RefSeq) serine/threonine-protein kinase A-Raf isoform X1 [K08845; EC 2.7.11.1]
CSNK1A1 (132423159): (RefSeq) casein kinase I isoform X1 [K08957; EC 2.7.11.1]
HEYL (132430617): hairy and enhancer of split related with YRPW motif [K09091]
HEY2 (132437279): hairy and enhancer of split related with YRPW motif [K09091]
HEY1 (132440215): hairy and enhancer of split related with YRPW motif [K09091]
NCOA1 (132435078): (RefSeq) nuclear receptor coactivator 1 isoform X1 [K09101; EC 2.3.1.48]
E2F2 (132428293): transcription factor E2F2 [K09389]
DDB2 (132429917): DNA damage-binding protein 2 [K10140]
BRCA1 (132414659): (RefSeq) breast cancer type 1 susceptibility protein isoform X1 [K10605; EC 2.3.2.27]
NCOA3 (132437496): (RefSeq) nuclear receptor coactivator 3 isoform X1 [K11256; EC 2.3.1.48]
BAK1 (132432086): Bcl-2 homologous antagonist/killer [K14021]
SHC2 (132422522): SHC-transforming protein 2 [K17447]
SHC3 (132426750): SHC-transforming protein 3 [K17448]
SHC4 (132420612): SHC-transforming protein 4 [K17449]
E2F1 (132438531): transcription factor E2F1 [K17454]
FGF1 (132423186): fibroblast growth factor 1 [K18496]
FGF2 (132426146): fibroblast growth factor 2 [K18497]
NOTCH2 (132435867): Notch 2 [K20994]
NOTCH3 (132422954): Notch 3 [K20995]
NOTCH4 (132432588): Notch 4 [K20996]
JAG2 (132419942): jagged-2 [K21635]
FGF23 (132433426): fibroblast growth factor 23 [K22428]
FGF21 (132417134): fibroblast growth factor 21 [K22429]
FGF19 (132430346): fibroblast growth factor 19 [K22603]
